Glycerophospholipid metabolism in Gallaecimonas xiamenensis 3-C-1

Class: Membrane lipid metabolism. Proteins placed by automatic annotation (unreviewed entries).

Member: glycerol-3-phosphate dehydrogenase [NAD(P)(+)] (EC 1.1.1.94); glycerol-3-phosphate dehydrogenase (NAD(+)) (EC 1.1.1.8). Genes: gpsA (B3C1_10527, K2K6J6)
  sn-glycerol 3-phosphate + NAD(+) = dihydroxyacetone phosphate + NADH + H(+) [RHEA:11092]
  sn-glycerol 3-phosphate + NADP(+) = dihydroxyacetone phosphate + NADPH + H(+) [RHEA:11096]
